Pathway: Lipoic acid metabolism - Vreelandella sp. SM1641
KEGG pathway vrs00785
Organism: Vreelandella sp. SM1641 (Prokaryotes > Bacteria > other Gammaproteobacteria > Vreelandella)
Derived from the reference map by orthology, which does not show that the pathway is active here.
Class: Metabolism > Metabolism of cofactors and vitamins

## Pyruvate oxidation, pyruvate => acetyl-CoA (module M00307, complete in this genome)
(1) Pyruvate + Thiamin diphosphate => 2-(alpha-Hydroxyethyl)thiamine diphosphate. Pyruvate + Thiamin diphosphate <=> 2-(alpha-Hydroxyethyl)thiamine diphosphate + CO2 (R00014, EC 1.2.4.1). Catalysed by pyruvate dehydrogenase E1 component: aceE (V8F66_16670).
(2) 2-(alpha-Hydroxyethyl)thiamine diphosphate + Enzyme N6-(lipoyl)lysine <=> [Dihydrolipoyllysine-residue acetyltransferase] S-acetyldihydrolipoyllysine + Thiamin diphosphate (R03270, EC 1.2.4.1). Catalysed by pyruvate dehydrogenase E1 component: aceE.
(3) [Dihydrolipoyllysine-residue acetyltransferase] S-acetyldihydrolipoyllysine => Acetyl-CoA + Enzyme N6-(dihydrolipoyl)lysine. Acetyl-CoA + Enzyme N6-(dihydrolipoyl)lysine <=> CoA + [Dihydrolipoyllysine-residue acetyltransferase] S-acetyldihydrolipoyllysine (R02569, EC 2.3.1.12). Catalysed by pyruvate dehydrogenase E2 component (dihydrolipoyllysine-residue acetyltransferase): aceF (V8F66_16665).
  Alternative to steps 1-3: Pyruvate => Acetyl-CoA. Pyruvate + CoA + NAD+ <=> Acetyl-CoA + CO2 + NADH + H+ (R00209, EC 1.2.1.104). Catalysed by pyruvate dehydrogenase E1 component: aceE; dihydrolipoyl dehydrogenase: lpdA (V8F66_05880), V8F66_10995; pyruvate dehydrogenase E2 component (dihydrolipoyllysine-residue acetyltransferase): aceF.
(4) Enzyme N6-(dihydrolipoyl)lysine <=> Enzyme N6-(lipoyl)lysine. Enzyme N6-(dihydrolipoyl)lysine + NAD+ <=> Enzyme N6-(lipoyl)lysine + NADH + H+ (R07618, EC 1.8.1.4). Catalysed by dihydrolipoyl dehydrogenase: lpdA, V8F66_10995.

## Lipoic acid biosynthesis, plants and bacteria, octanoyl-ACP => dihydrolipoyl-E2/H (module M00881, complete in this genome)
(1) Octanoyl-[acp] => [Lipoyl-carrier protein E2]-N6-octanoyl-L-lysine. Octanoyl-[acp] + Lipoyl-carrier protein E2 <=> [Lipoyl-carrier protein E2]-N6-octanoyl-L-lysine + Acyl-carrier protein (R12427, EC 2.3.1.181). Catalysed by lipoyl(octanoyl) transferase: lipB (V8F66_12245).
(2) [Lipoyl-carrier protein E2]-N6-octanoyl-L-lysine => Enzyme N6-(dihydrolipoyl)lysine. [Lipoyl-carrier protein E2]-N6-octanoyl-L-lysine + [Fe-S] cluster scaffold protein carrying a [4Fe-4S]2+ cluster + 2 S-Adenosyl-L-methionine + 2 Reduced [2Fe-2S] ferredoxin + 8 H+ <=> Enzyme N6-(dihydrolipoyl)lysine + [Fe-S] cluster scaffold protein + 2 Hydrogen sulfide + 4 Fe2+ + 2 L-Methionine + 2 5'-Deoxyadenosine + 2 Oxidized [2Fe-2S] ferredoxin (R12423, EC 2.8.1.8). Catalysed by lipoyl synthase: lipA (V8F66_12240).
(3) From the substrate of step 1: Octanoyl-[acp] => [Glycine cleavage system H]-N6-octanoyl-L-lysine. Octanoyl-[acp] + Glycine cleavage system H <=> [Glycine cleavage system H]-N6-octanoyl-L-lysine + Acyl-carrier protein (R12428, EC 2.3.1.181). Catalysed by lipoyl(octanoyl) transferase: lipB.
(4) [Glycine cleavage system H]-N6-octanoyl-L-lysine => Dihydrolipoylprotein. [Glycine cleavage system H]-N6-octanoyl-L-lysine + [Fe-S] cluster scaffold protein carrying a [4Fe-4S]2+ cluster + 2 S-Adenosyl-L-methionine + 2 Reduced [2Fe-2S] ferredoxin + 8 H+ <=> Dihydrolipoylprotein + [Fe-S] cluster scaffold protein + 2 Hydrogen sulfide + 4 Fe2+ + 2 L-Methionine + 2 5'-Deoxyadenosine + 2 Oxidized [2Fe-2S] ferredoxin (R12424, EC 2.8.1.8). Catalysed by lipoyl synthase: lipA.

## Glycine cleavage system (module M00621, complete in this genome)
(1) Glycine + Lipoylprotein <=> [Protein]-S8-aminomethyldihydrolipoyllysine + CO2 (R03425, EC 1.4.4.2). Catalysed by glycine cleavage system P protein (glycine dehydrogenase): gcvP (V8F66_10450).
(2) [Protein]-S8-aminomethyldihydrolipoyllysine + Tetrahydrofolate <=> Dihydrolipoylprotein + 5,10-Methylenetetrahydrofolate + Ammonia (R04125, EC 2.1.2.10). Catalysed by glycine cleavage system T protein (aminomethyltransferase): gcvT (V8F66_10465).
(3) Dihydrolipoylprotein <=> Lipoylprotein. Dihydrolipoylprotein + NAD+ <=> Lipoylprotein + NADH + H+ (R03815, EC 1.8.1.4). Catalysed by dihydrolipoyl dehydrogenase: lpdA, V8F66_10995.
(4) From the substrate of step 2: Glycine + Tetrahydrofolate => Ammonia + 5,10-Methylenetetrahydrofolate. Glycine + Tetrahydrofolate + NAD+ <=> 5,10-Methylenetetrahydrofolate + Ammonia + CO2 + NADH + H+ (R01221, EC 1.4.1.27). Catalysed by glycine cleavage system P protein (glycine dehydrogenase): gcvP; dihydrolipoyl dehydrogenase: lpdA, V8F66_10995; glycine cleavage system T protein (aminomethyltransferase): gcvT; glycine cleavage system H protein: gcvH (V8F66_10455).

## Further reactions
  Links Enzyme N6-(dihydrolipoyl)lysine + 2-Methylpropanoyl-CoA and [Dihydrolipoyllysine-residue (2-methylpropanoyl)transferase] S-(2-methylpropanoyl)dihydrolipoyllysine. 2-Methylpropanoyl-CoA + Enzyme N6-(dihydrolipoyl)lysine <=> CoA + [Dihydrolipoyllysine-residue (2-methylpropanoyl)transferase] S-(2-methylpropanoyl)dihydrolipoyllysine (R02662, EC 2.3.1.168). Catalysed by 2-oxoisovalerate dehydrogenase E2 component (dihydrolipoyl transacylase): V8F66_11320.
  Links Enzyme N6-(dihydrolipoyl)lysine + (S)-2-Methylbutanoyl-CoA and [Dihydrolipoyllysine-residue (2-methylpropanoyl)transferase] S-(2-methylbutanoyl)dihydrolipoyllysine. (S)-2-Methylbutanoyl-CoA + Enzyme N6-(dihydrolipoyl)lysine <=> CoA + [Dihydrolipoyllysine-residue (2-methylpropanoyl)transferase] S-(2-methylbutanoyl)dihydrolipoyllysine (R03174, EC 2.3.1.168). Catalysed by 2-oxoisovalerate dehydrogenase E2 component (dihydrolipoyl transacylase): V8F66_11320.
  Links Enzyme N6-(dihydrolipoyl)lysine + 3-Methylbutanoyl-CoA and [Dihydrolipoyllysine-residue (2-methylpropanoyl)transferase] S-(3-methylbutanoyl)dihydrolipoyllysine. 3-Methylbutanoyl-CoA + Enzyme N6-(dihydrolipoyl)lysine <=> CoA + [Dihydrolipoyllysine-residue (2-methylpropanoyl)transferase] S-(3-methylbutanoyl)dihydrolipoyllysine (R04097, EC 2.3.1.168). Catalysed by 2-oxoisovalerate dehydrogenase E2 component (dihydrolipoyl transacylase): V8F66_11320.
  2-Oxoglutarate + Thiamin diphosphate => 3-Carboxy-1-hydroxypropyl-ThPP. 2-Oxoglutarate + Thiamin diphosphate <=> 3-Carboxy-1-hydroxypropyl-ThPP + CO2 (R00621, EC 1.2.4.2). Catalysed by 2-oxoglutarate dehydrogenase E1 component: V8F66_05870.
  3-Carboxy-1-hydroxypropyl-ThPP + Enzyme N6-(lipoyl)lysine <=> [Dihydrolipoyllysine-residue succinyltransferase] S-succinyldihydrolipoyllysine + Thiamin diphosphate (R03316, EC 1.2.4.2). Catalysed by 2-oxoglutarate dehydrogenase E1 component: V8F66_05870.
  Links Thiamin diphosphate + 3-Methyl-2-oxobutanoic acid and 2-Methyl-1-hydroxypropyl-ThPP. 3-Methyl-2-oxobutanoic acid + Thiamin diphosphate <=> 2-Methyl-1-hydroxypropyl-ThPP + CO2 (R07599, EC 1.2.4.4). Catalysed by 2-oxoisovalerate dehydrogenase E1 component subunit alpha: V8F66_11330; 2-oxoisovalerate dehydrogenase E1 component subunit beta: V8F66_11325.
  Links 2-Methyl-1-hydroxypropyl-ThPP + Enzyme N6-(lipoyl)lysine and Thiamin diphosphate + [Dihydrolipoyllysine-residue (2-methylpropanoyl)transferase] S-(2-methylpropanoyl)dihydrolipoyllysine. 2-Methyl-1-hydroxypropyl-ThPP + Enzyme N6-(lipoyl)lysine <=> [Dihydrolipoyllysine-residue (2-methylpropanoyl)transferase] S-(2-methylpropanoyl)dihydrolipoyllysine + Thiamin diphosphate (R07600, EC 1.2.4.4). Catalysed by 2-oxoisovalerate dehydrogenase E1 component subunit alpha: V8F66_11330; 2-oxoisovalerate dehydrogenase E1 component subunit beta: V8F66_11325.
  Links Thiamin diphosphate + 4-Methyl-2-oxopentanoate and 3-Methyl-1-hydroxybutyl-ThPP. 4-Methyl-2-oxopentanoate + Thiamin diphosphate <=> 3-Methyl-1-hydroxybutyl-ThPP + CO2 (R07601, EC 1.2.4.4). Catalysed by 2-oxoisovalerate dehydrogenase E1 component subunit alpha: V8F66_11330; 2-oxoisovalerate dehydrogenase E1 component subunit beta: V8F66_11325.
  Links 3-Methyl-1-hydroxybutyl-ThPP + Enzyme N6-(lipoyl)lysine and Thiamin diphosphate + [Dihydrolipoyllysine-residue (2-methylpropanoyl)transferase] S-(3-methylbutanoyl)dihydrolipoyllysine. 3-Methyl-1-hydroxybutyl-ThPP + Enzyme N6-(lipoyl)lysine <=> [Dihydrolipoyllysine-residue (2-methylpropanoyl)transferase] S-(3-methylbutanoyl)dihydrolipoyllysine + Thiamin diphosphate (R07602, EC 1.2.4.4). Catalysed by 2-oxoisovalerate dehydrogenase E1 component subunit alpha: V8F66_11330; 2-oxoisovalerate dehydrogenase E1 component subunit beta: V8F66_11325.
  Links Thiamin diphosphate + (S)-3-Methyl-2-oxopentanoic acid and 2-Methyl-1-hydroxybutyl-ThPP. (S)-3-Methyl-2-oxopentanoic acid + Thiamin diphosphate <=> 2-Methyl-1-hydroxybutyl-ThPP + CO2 (R07603, EC 1.2.4.4). Catalysed by 2-oxoisovalerate dehydrogenase E1 component subunit alpha: V8F66_11330; 2-oxoisovalerate dehydrogenase E1 component subunit beta: V8F66_11325.
  Links 2-Methyl-1-hydroxybutyl-ThPP + Enzyme N6-(lipoyl)lysine and Thiamin diphosphate + [Dihydrolipoyllysine-residue (2-methylpropanoyl)transferase] S-(2-methylbutanoyl)dihydrolipoyllysine. 2-Methyl-1-hydroxybutyl-ThPP + Enzyme N6-(lipoyl)lysine <=> [Dihydrolipoyllysine-residue (2-methylpropanoyl)transferase] S-(2-methylbutanoyl)dihydrolipoyllysine + Thiamin diphosphate (R07604, EC 1.2.4.4). Catalysed by 2-oxoisovalerate dehydrogenase E1 component subunit alpha: V8F66_11330; 2-oxoisovalerate dehydrogenase E1 component subunit beta: V8F66_11325.
  [Dihydrolipoyllysine-residue succinyltransferase] S-glutaryldihydrolipoyllysine => Enzyme N6-(dihydrolipoyl)lysine + Glutaryl-CoA. Glutaryl-CoA + Enzyme N6-(dihydrolipoyl)lysine <=> CoA + [Dihydrolipoyllysine-residue succinyltransferase] S-glutaryldihydrolipoyllysine (R02571, EC 2.3.1.61). Catalysed by 2-oxoglutarate dehydrogenase E2 component (dihydrolipoamide succinyltransferase): odhB (V8F66_05875).
  [Dihydrolipoyllysine-residue succinyltransferase] S-succinyldihydrolipoyllysine => Succinyl-CoA + Enzyme N6-(dihydrolipoyl)lysine. Succinyl-CoA + Enzyme N6-(dihydrolipoyl)lysine <=> CoA + [Dihydrolipoyllysine-residue succinyltransferase] S-succinyldihydrolipoyllysine (R02570, EC 2.3.1.61). Catalysed by 2-oxoglutarate dehydrogenase E2 component (dihydrolipoamide succinyltransferase): odhB.

## Modules complete in this genome
  Glycine cleavage system (M00621)
  Pyruvate oxidation, pyruvate => acetyl-CoA (M00307)
  Lipoic acid biosynthesis, plants and bacteria, octanoyl-ACP => dihydrolipoyl-E2/H (M00881)
